Folate biosynthesis in Bipolaris sorokiniana
Subsystem of Bipolaris_sorokiniana_COBRApy_compatible (JorgeAEP/JorgeEspejel_MasterThesis), a genome-scale metabolic model of Bipolaris sorokiniana. It holds 34 reactions and 38 genes.

1. GTP 7,8-8,9-dihydrolase (diphosphate-forming), EC 3.5.4.25
   4 H2O + GTP <=> 2 Orthophosphate + Formate + 2,5-Diamino-6-(5-phospho-D-ribosylamino)pyrimidin-4(3H)-one  (system)
   Genes: COCSADRAFT_128912 or COCSADRAFT_167486
   Note: Included by getKEGGModelForOrganism (using HMMs)

2. formamidopyrimidine nucleoside triphosphate amidohydrolase, EC 3.5.4.16
   H2O + Formamidopyrimidine nucleoside triphosphate <=> Formate + 2,5-Diaminopyrimidine nucleoside triphosphate  (system)
   Genes: COCSADRAFT_284482
   Note: Included by getKEGGModelForOrganism (using HMMs)

3. GTP 8,9-hydrolase, EC 3.5.4.16
   H2O + GTP <=> Formamidopyrimidine nucleoside triphosphate  (system)
   Genes: COCSADRAFT_284482
   Note: Included by getKEGGModelForOrganism (using HMMs)

4. 5,6,7,8-tetrahydrofolate:NAD+ oxidoreductase, EC 1.5.1.3
   NAD+ + Tetrahydrofolate <=> NADH + H+ + Dihydrofolate  (system)
   Genes: COCSADRAFT_37184 or COCSADRAFT_314531
   Note: Included by getKEGGModelForOrganism (using HMMs)

5. 5,6,7,8-tetrahydrofolate:NADP+ oxidoreductase, EC 1.5.1.3
   NADP+ + Tetrahydrofolate <=> NADPH + H+ + Dihydrofolate  (system)
   Genes: COCSADRAFT_37184 or COCSADRAFT_314531
   Note: Included by getKEGGModelForOrganism (using HMMs)

6. dihydrofolate:NAD+ oxidoreductase, EC 1.5.1.3
   NAD+ + Dihydrofolate <=> NADH + H+ + Folate  (system)
   Genes: COCSADRAFT_37184 or COCSADRAFT_314531
   Note: Included by getKEGGModelForOrganism (using HMMs)

7. 5,6,7,8-tetrahydrofolate:NAD+ oxidoreductase, EC 1.5.1.3
   2 NAD+ + Tetrahydrofolate <=> 2 NADH + 2 H+ + Folate  (system)
   Genes: COCSADRAFT_37184 or COCSADRAFT_314531
   Note: Included by getKEGGModelForOrganism (using HMMs)

8. 5,6,7,8-tetrahydrofolate:NADP+ oxidoreductase, EC 1.5.1.3
   2 NADP+ + Tetrahydrofolate <=> 2 NADPH + 2 H+ + Folate  (system)
   Genes: COCSADRAFT_37184 or COCSADRAFT_314531
   Note: Included by getKEGGModelForOrganism (using HMMs)

9. dihydrofolate:NADP+ oxidoreductase, EC 1.5.1.3
   NADP+ + Dihydrofolate <=> NADPH + H+ + Folate  (system)
   Genes: COCSADRAFT_37184 or COCSADRAFT_314531
   Note: Included by getKEGGModelForOrganism (using HMMs)

10. 7,8-dihydropteroate:L-glutamate ligase (ADP-forming), EC 6.3.2.12, 6.3.2.17
   ATP + L-Glutamate + Dihydropteroate <=> ADP + Orthophosphate + Dihydrofolate  (system)
   Genes: COCSADRAFT_170316 or COCSADRAFT_99608
   Note: Included by getKEGGModelForOrganism (using HMMs)

11. chorismate:L-glutamine aminotransferase, EC 2.6.1.85
   L-Glutamine + Chorismate => L-Glutamate + 4-Amino-4-deoxychorismate  (system)
   Genes: COCSADRAFT_41186
   Note: Included by getKEGGModelForOrganism (using HMMs)

12. tetrahydrofolate:L-glutamate gamma-ligase (ADP-forming), EC 6.3.2.17
   ATP + L-Glutamate + Tetrahydrofolate <=> ADP + Orthophosphate + THF-L-glutamate  (system)
   Genes: COCSADRAFT_170316 or COCSADRAFT_99608
   Note: Included by getKEGGModelForOrganism (using HMMs)

13. 4-amino-4-deoxychorismate pyruvate-lyase, EC 4.1.3.38
   4-Amino-4-deoxychorismate => Pyruvate + 4-Aminobenzoate  (system)
   Genes: COCSADRAFT_107677
   Note: Included by getKEGGModelForOrganism (using HMMs)

14. 6-(hydroxymethyl)-7,8-dihydropterin:4-aminobenzoate 2-amino-4-hydroxydihydropteridine-6-methenyltransferase, EC 2.5.1.15
   4-Aminobenzoate + 6-(Hydroxymethyl)-7,8-dihydropterin <=> H2O + Dihydropteroate  (system)
   Genes: COCSADRAFT_36070
   Note: Included by getKEGGModelForOrganism (using HMMs)

15. (7,8-dihydropterin-6-yl)methyl diphosphate:4-aminobenzoate 2-amino-4-hydroxy-7,8-dihydropteridine-6-methenyltransferase, EC 2.5.1.15
   4-Aminobenzoate + 6-Hydroxymethyl-7,8-dihydropterin diphosphate <=> Diphosphate + Dihydropteroate  (system)
   Genes: COCSADRAFT_36070
   Note: Included by getKEGGModelForOrganism (using HMMs)

16. 5,6,7,8-tetrahydrobiopterin:NADP+ oxidoreductase, EC 1.5.1.33
   2 NADP+ + Tetrahydrobiopterin <=> 2 NADPH + 2 H+ + Biopterin  (system)
   Genes: COCSADRAFT_34448 or COCSADRAFT_111966 or COCSADRAFT_99488 or COCSADRAFT_132771 or COCSADRAFT_120964 or COCSADRAFT_40154 or COCSADRAFT_149306 or COCSADRAFT_158345
   Note: Included by getKEGGModelForOrganism (using HMMs)

17. 7,8-dihydrobiopterin:NADP+ oxidoreductase, EC 1.5.1.33
   NADP+ + 7,8-Dihydrobiopterin <=> NADPH + H+ + Biopterin  (system)
   Genes: COCSADRAFT_34448 or COCSADRAFT_111966 or COCSADRAFT_99488 or COCSADRAFT_132771 or COCSADRAFT_120964 or COCSADRAFT_40154 or COCSADRAFT_149306 or COCSADRAFT_158345
   Note: Included by getKEGGModelForOrganism (using HMMs)

18. tetrahydrobiopterin:NADP+ oxidoreductase, EC 1.1.1.153
   NADP+ + Tetrahydrobiopterin <=> NADPH + H+ + 6-Lactoyl-5,6,7,8-tetrahydropterin  (system)
   Genes: COCSADRAFT_98312
   Note: Included by getKEGGModelForOrganism (using HMMs)

19. 6-lactoyl-5,6,7,8-tetrahydropterin:NADP+ 2'-oxidoreductase, EC 1.1.1.21, 1.1.1.184, 1.1.1.220
   NADP+ + 6-Lactoyl-5,6,7,8-tetrahydropterin <=> NADPH + H+ + 6-Pyruvoyltetrahydropterin  (system)
   Genes: COCSADRAFT_190646 or COCSADRAFT_28095 or COCSADRAFT_32054 or COCSADRAFT_41905 or COCSADRAFT_89350 or COCSADRAFT_90781 or COCSADRAFT_238671 or COCSADRAFT_105489
   Note: Included by getKEGGModelForOrganism (using HMMs)

20. tetrahydrobiopterin:NADP+ oxidoreductase (6-pyruvoyltetrahydropterin-forming), EC 1.1.1.153
   2 NADP+ + Tetrahydrobiopterin <=> 2 NADPH + 2 H+ + 6-Pyruvoyltetrahydropterin  (system)
   Genes: COCSADRAFT_98312
   Note: Included by getKEGGModelForOrganism (using HMMs)

21. 6-(1'-hydroxy-2'-oxopropyl)-tetrahydropterin:NADP+ oxidoreductase, EC 1.1.1.153, 1.1.1.213
   NADP+ + 6-(1'-Hydroxy-2'-oxopropyl)-tetrahydropterin <=> NADPH + H+ + 6-Pyruvoyltetrahydropterin  (system)
   Genes: COCSADRAFT_190646 or COCSADRAFT_28095 or COCSADRAFT_32054 or COCSADRAFT_41905 or COCSADRAFT_89350 or COCSADRAFT_90781 or COCSADRAFT_238671 or COCSADRAFT_98312
   Note: Included by getKEGGModelForOrganism (using HMMs)

22. 7,8-dihydroneopterin-3'-triphosphate phosphohydrolase (alkaline optimum), EC 3.1.3.1
   3 H2O + 7,8-Dihydroneopterin 3'-triphosphate <=> 3 Orthophosphate + 7,8-Dihydroneopterin  (system)
   Genes: COCSADRAFT_199855 or COCSADRAFT_116949 or COCSADRAFT_188013 or COCSADRAFT_112188 or COCSADRAFT_81557
   Note: Included by getKEGGModelForOrganism (using HMMs)

23. 7,8-dihydroneopterin glycolaldehyde-lyase [6-(hydroxymethyl)-7,8-dihydropterin-forming], EC 4.1.2.25
   7,8-Dihydroneopterin <=> Glycolaldehyde + 6-(Hydroxymethyl)-7,8-dihydropterin  (system)
   Genes: COCSADRAFT_36070
   Note: Included by getKEGGModelForOrganism (using HMMs)

24. ATP:6-hydroxymethyl-7,8-dihydropterin 6'-diphosphotransferase, EC 2.7.6.3
   ATP + 6-(Hydroxymethyl)-7,8-dihydropterin <=> AMP + 6-Hydroxymethyl-7,8-dihydropterin diphosphate  (system)
   Genes: COCSADRAFT_36070
   Note: Included by getKEGGModelForOrganism (using HMMs)

25. 4a-hydroxytetrahydrobiopterin hydro-lyase, EC 4.2.1.96
   4a-Hydroxytetrahydrobiopterin <=> H2O + Dihydrobiopterin  (system)
   Genes: COCSADRAFT_39738
   Note: Included by getKEGGModelForOrganism (using HMMs)

26. GTP 3',8-cyclase [(8S)-3',8-cyclo-7,8-dihydroguanosine 5'-triphosphate-forming], EC 4.1.99.22
   S-Adenosyl-L-methionine + Reduced acceptor + GTP <=> Acceptor + L-Methionine + 5'-Deoxyadenosine + (8S)-3',8-Cyclo-7,8-dihydroguanosine 5'-triphosphate  (system)
   Genes: COCSADRAFT_137559
   Note: Included by getKEGGModelForOrganism (using HMMs)

27. L-cysteine:molybdenum cofactor sulfurtransferase, EC 2.8.1.9
   Reduced acceptor + H+ + L-Cysteine + Molybdoenzyme molybdenum cofactor <=> H2O + Acceptor + L-Alanine + Thio-molybdenum cofactor  (system)
   Genes: COCSADRAFT_162629
   Note: Included by getKEGGModelForOrganism (using HMMs)

28. (8S)-3',8-cyclo-7,8-dihydroguanosine 5'-triphosphate lyase (cyclic pyranopterin phosphate-forming), EC 4.6.1.17
   H2O + (8S)-3',8-Cyclo-7,8-dihydroguanosine 5'-triphosphate <=> Diphosphate + Precursor Z  (system)
   Genes: COCSADRAFT_112360 or COCSADRAFT_137559
   Note: Included by getKEGGModelForOrganism (using HMMs)

29. thiocarboxylated molybdopterin synthase:cyclic pyranopterin phosphate sulfurtransferase, EC 2.8.1.12
   2 Thiocarboxy-[sulfur-carrier protein] + Precursor Z <=> Molybdopterin + 2 Sulfur-carrier protein  (system)
   Genes: COCSADRAFT_35773
   Note: Included by getKEGGModelForOrganism (using HMMs)

30. ATP:molybdopterin adenylyltransferase, EC 2.7.7.75
   ATP + Molybdopterin <=> Diphosphate + Adenylated molybdopterin  (system)
   Genes: COCSADRAFT_195526
   Note: Included by getKEGGModelForOrganism (using HMMs)

31. adenylyl-molybdopterin:molybdate molybdate transferase (AMP-forming), EC 2.10.1.1
   Molybdate + Adenylated molybdopterin <=> H2O + AMP + Molybdoenzyme molybdenum cofactor  (system)
   Genes: COCSADRAFT_195526
   Note: Included by getKEGGModelForOrganism (using HMMs)

32. tetrahydrobiopterin:NADP+ oxidoreductase [6-(1'-hydroxy-2'-oxopropyl)-tetrahydropterin-forming], EC 1.1.1.21
   NADP+ + Tetrahydrobiopterin <=> NADPH + H+ + 6-(1'-Hydroxy-2'-oxopropyl)-tetrahydropterin  (system)
   Genes: COCSADRAFT_190646 or COCSADRAFT_28095 or COCSADRAFT_32054 or COCSADRAFT_41905 or COCSADRAFT_89350 or COCSADRAFT_90781 or COCSADRAFT_238671
   Note: Included by getKEGGModelForOrganism (using HMMs)

33. tetrahydrobiopterin:NADP+ oxidoreductase (7,8-dihydrobiopterin-forming), EC 1.5.1.3, 1.5.1.33
   NADP+ + Tetrahydrobiopterin <=> NADPH + H+ + 7,8-Dihydrobiopterin  (system)
   Genes: COCSADRAFT_34448 or COCSADRAFT_111966 or COCSADRAFT_99488 or COCSADRAFT_132771 or COCSADRAFT_120964 or COCSADRAFT_40154 or COCSADRAFT_149306 or COCSADRAFT_158345 or COCSADRAFT_37184
   Note: Included by getKEGGModelForOrganism (using HMMs)

34. 7,8-dihydrobiopterin:NADP+ oxidoreductase, EC 1.1.1.153, 1.1.1.184
   NADP+ + 7,8-Dihydrobiopterin <=> NADPH + H+ + Sepiapterin  (system)
   Genes: COCSADRAFT_98312 or COCSADRAFT_105489
   Note: Included by getKEGGModelForOrganism (using HMMs)